One subsystem of AGORA2 Lachnospiraceae nov ERR1022303, a genome-scale metabolic model of Lachnospiraceae nov ERR1022303, version 2.01: 10 reactions and 9 genes.
Reactions are grouped by the subsystem they have in other AGORA2 strains.

reaction | equation | compartment | EC | gene rule | PMID
Amylomaltase (maltotriose) | Maltose + maltotriose => D-glucose + Maltotetraose | cytoplasm | 2.4.1.25 | ERR1022303.contigs.RAST.CDS.1713 or ERR1022303.contigs.RAST.CDS.1895 | -
beta-glucosidase (methyl-alpha-D-glucoside) | H2O + alpha-Methyl-D-glucoside <=> D-glucose + methanol | cytoplasm | 3.2.1.21 | ERR1022303.contigs.RAST.CDS.831 | -
beta-glucosidase | H2O + beta-Methylglucoside <=> D-glucose + methanol | cytoplasm | 3.2.1.21 | ERR1022303.contigs.RAST.CDS.831 | -
Amylomaltase (maltotetraose) | Maltose + Maltotetraose => D-glucose + maltopentaose | cytoplasm | 2.4.1.25 | ERR1022303.contigs.RAST.CDS.1713 or ERR1022303.contigs.RAST.CDS.1895 | -
Amylomaltase (maltopentaose) | Maltose + maltopentaose => D-glucose + Maltohexaose | cytoplasm | 2.4.1.25 | ERR1022303.contigs.RAST.CDS.1713 or ERR1022303.contigs.RAST.CDS.1895 | -
Amylomaltase (maltohexaose) | Maltose + Maltohexaose => D-glucose + maltoheptaose | cytoplasm | 2.4.1.25 | ERR1022303.contigs.RAST.CDS.1895 or ERR1022303.contigs.RAST.CDS.1713 | -
1,4-beta-D-Glucan glucohydrolase | cellobiose + H2O => 2 D-glucose | cytoplasm | 3.2.1.21 | ERR1022303.contigs.RAST.CDS.831 | -
glycogen synthase (ADPGlc) | ADP alpha-D-glucoside(2-) => ADP + Glycogen + H+ | cytoplasm | 2.4.1.21 | ERR1022303.contigs.RAST.CDS.2532 or ERR1022303.contigs.RAST.CDS.567 or ERR1022303.contigs.RAST.CDS.1271 | -
glycogen phosphorylase | Glycogen + phosphate => D-Glucose 1-phosphate | cytoplasm | - | ERR1022303.contigs.RAST.CDS.719 or ERR1022303.contigs.RAST.CDS.2816 | -
maltose O-acetyltransferase | Acetyl-CoA + Maltose <=> Acetyl-maltose + CoA | cytoplasm | 2.3.1.79 | ERR1022303.contigs.RAST.CDS.1569 | -

Subsystem: Starch and sucrose metabolism